Cell wall organisation > pectin > modification and degradation > pectin acetylation > pectin acetylesterase *(PAE)
Solanum tuberosum, MapMan bin assignment (Mercator4 v7, UniTato)

Identifier: 21.3.5.4.3
Parent bin: Cell wall organisation > pectin > modification and degradation > pectin acetylation

Genes assigned to this bin (15):
Soltu.DM.12G019660, Soltu.DM.08G016030, Soltu.DM.03G011510, Soltu.DM.01G041220, Soltu.DM.08G006000, Soltu.DM.12G022200, Soltu.DM.08G019890, Soltu.DM.08G019800, Soltu.DM.08G003110, Soltu.DM.03G017820, Soltu.DM.S000850, Soltu.DM.10G020540, Soltu.DM.10G008190, Soltu.DM.08G019840, Soltu.DM.08G003120
